# RNA processing > pre-mRNA splicing > U2-type-intron-specific major spliceosome > U1 small nuclear ribonucleoprotein particle (snRNP) > protein factor (U1A)

Organism: Quercus lobata
Source: MapMan bin assignment (PLAZA 5.0)

Genes assigned to this bin (1):
- U1A (spliceosomal protein U1A)

Identifier: 16.2.1.1.2
Parent bin: RNA processing > pre-mRNA splicing > U2-type-intron-specific major spliceosome > U1 small nuclear ribonucleoprotein particle (snRNP)
